# Sphingolipid metabolism - Flavobacterium plurextorum
KEGG pathway fplu00600
Organism: Flavobacterium plurextorum (Prokaryotes > Bacteria > Bacteroidota > Flavobacterium)
Genes are placed on KEGG's reference pathway by orthology. The organism may not use every step.
Class: Metabolism > Lipid metabolism

[Reactions]
- Digalactosylceramide => Galactosylceramide. Digalactosylceramide + H2O <=> Galactosylceramide + D-Galactose (R04019, EC 3.2.1.22). Catalysed by alpha-galactosidase: NLG42_23070.
- Glucosylceramide => N-Acylsphingosine. Glucosylceramide + H2O <=> D-Glucose + N-Acylsphingosine (R01498, EC 3.2.1.45). Catalysed by glucosylceramidase: NLG42_07520, NLG42_07525, NLG42_07540.
- Lactosylceramide => Glucosylceramide. Lactosylceramide + H2O <=> Glucosylceramide + D-Galactose (R03355, EC 3.2.1.23). Catalysed by beta-galactosidase: NLG42_17915, NLG42_18305, NLG42_18440, NLG42_19665.
- Gangliotriaosylceramide-II3 sulfate => Lactosylceramide sulfate. Gangliotriaosylceramide-II3 sulfate + H2O <=> Lactosylceramide sulfate + N-Acetyl-D-galactosamine (R12963, EC 3.2.1.52). Catalysed by hexosaminidase: NLG42_17765, NLG42_17770, NLG42_17980, NLG42_20930, NLG42_03295.
- GM4 => Galactosylceramide. Galactosylceramide + N-Acetylneuraminate <=> GM4 + H2O (R04018, EC 3.2.1.18). Catalysed by sialidase-1: NLG42_18065.
- Globoside => alpha-D-Galactosyl-(1->4)-beta-D-galactosyl-(1->4)-beta-D-glucosyl-(1<->1)-ceramide. alpha-D-Galactosyl-(1->4)-beta-D-galactosyl-(1->4)-beta-D-glucosyl-(1<->1)-ceramide + N-Acetyl-D-galactosamine <=> Globoside + H2O (R04184, EC 3.2.1.52). Catalysed by hexosaminidase: NLG42_17765, NLG42_17770, NLG42_17980, NLG42_20930, NLG42_03295.
- alpha-D-Galactosyl-(1->4)-beta-D-galactosyl-(1->4)-beta-D-glucosyl-(1<->1)-ceramide => Lactosylceramide. alpha-D-Galactosyl-(1->4)-beta-D-galactosyl-(1->4)-beta-D-glucosyl-(1<->1)-ceramide + H2O <=> D-Galactose + Lactosylceramide (R03618, EC 3.2.1.22). Catalysed by alpha-galactosidase: NLG42_23070.
- N-Acetyl-D-galactosaminyl-(N-acetylneuraminyl)-D-galactosyl-D-glucosylceramide => GM3. N-Acetyl-D-galactosaminyl-(N-acetylneuraminyl)-D-galactosyl-D-glucosylceramide + H2O <=> GM3 + N-Acetyl-D-galactosamine (R04586, EC 3.2.1.52). Catalysed by hexosaminidase: NLG42_17765, NLG42_17770, NLG42_17980, NLG42_20930, NLG42_03295.
- GM3 => Lactosylceramide. Lactosylceramide + N-Acetylneuraminate <=> GM3 + H2O (R03491, EC 3.2.1.18). Catalysed by sialidase-1: NLG42_18065.
- GA2 => Lactosylceramide. GA2 + H2O <=> Lactosylceramide + N-Acetyl-D-galactosamine (R03492, EC 3.2.1.52). Catalysed by hexosaminidase: NLG42_17765, NLG42_17770, NLG42_17980, NLG42_20930, NLG42_03295.
- D-Glucosylsphingosine => Sphingosine. D-Glucosylsphingosine + H2O <=> D-Glucose + Sphingosine (R13178, EC 3.2.1.45). Catalysed by glucosylceramidase: NLG42_07520, NLG42_07525, NLG42_07540.
